Organism: Rhizomicrobium palustre. Proteins placed by automatic annotation (unreviewed entries).

Sub-pathway: glutathione from L-cysteine and L-glutamate
Step 2 of 2: glutathione synthase (EC 6.3.2.3). Genes: gshB (FHS83_001474, A0A846MXN5)
  gamma-L-glutamyl-L-cysteine + glycine + ATP = glutathione + ADP + phosphate + H(+) [RHEA:13557]

Pathway: glutathione biosynthesis (sulfur metabolism) in Rhizomicrobium palustre.
